# Amino sugar and nucleotide sugar metabolism - Bradyrhizobium genosp. P
KEGG pathway bgep00520
Organism: Bradyrhizobium genosp. P (Prokaryotes > Bacteria > Alphaproteobacteria > Bradyrhizobium)
Projected from a reference pathway through KEGG orthologs, so not all of it need apply to this organism.
Class: Metabolism > Glycan biosynthesis and metabolism

UDP-MurNAc biosynthesis, Fru-6P => UDP-MurNAc (module M00995, complete in this genome):
(1) D-Fructose 6-phosphate => D-Glucosamine 6-phosphate. L-Glutamine + D-Fructose 6-phosphate <=> L-Glutamate + D-Glucosamine 6-phosphate (R00768, EC 2.6.1.16). Catalysed by glutamine---fructose-6-phosphate transaminase (isomerizing): glmS (ACP2YO_12250), glmS (ACP2YO_24105).
(2) D-Glucosamine 6-phosphate <=> alpha-D-Glucosamine 1-phosphate. alpha-D-Glucosamine 1-phosphate <=> D-Glucosamine 6-phosphate (R02060, EC 5.4.2.10). Catalysed by phosphoglucosamine mutase: glmM (ACP2YO_06975).
(3) alpha-D-Glucosamine 1-phosphate => N-Acetyl-alpha-D-glucosamine 1-phosphate. Acetyl-CoA + alpha-D-Glucosamine 1-phosphate <=> CoA + N-Acetyl-alpha-D-glucosamine 1-phosphate (R05332, EC 2.3.1.157). Catalysed by bifunctional UDP-N-acetylglucosamine pyrophosphorylase / glucosamine-1-phosphate N-acetyltransferase: glmU (ACP2YO_24095).
(4) N-Acetyl-alpha-D-glucosamine 1-phosphate => UDP-N-acetyl-alpha-D-glucosamine. UTP + N-Acetyl-alpha-D-glucosamine 1-phosphate <=> Diphosphate + UDP-N-acetyl-alpha-D-glucosamine (R00416, EC 2.7.7.23). Catalysed by bifunctional UDP-N-acetylglucosamine pyrophosphorylase / glucosamine-1-phosphate N-acetyltransferase: glmU.
(5) UDP-N-acetyl-alpha-D-glucosamine => UDP-N-acetyl-3-(1-carboxyvinyl)-D-glucosamine. Phosphoenolpyruvate + UDP-N-acetyl-alpha-D-glucosamine <=> UDP-N-acetyl-3-(1-carboxyvinyl)-D-glucosamine + Orthophosphate (R00660, EC 2.5.1.7). Catalysed by UDP-N-acetylglucosamine 1-carboxyvinyltransferase: murA (ACP2YO_00030).
(6) UDP-N-acetyl-3-(1-carboxyvinyl)-D-glucosamine => UDP-N-acetylmuramate. UDP-N-acetylmuramate + NAD+ <=> UDP-N-acetyl-3-(1-carboxyvinyl)-D-glucosamine + NADH + H+ (R03191, EC 1.3.1.98). Catalysed by UDP-N-acetylmuramate dehydrogenase: murB (ACP2YO_38075). Alternatively: UDP-N-acetylmuramate + NADP+ <=> UDP-N-acetyl-3-(1-carboxyvinyl)-D-glucosamine + NADPH + H+ (R03192, EC 1.3.1.98). Catalysed by UDP-N-acetylmuramate dehydrogenase: murB.

UDP-Glc biosynthesis, Glc => UDP-Glc (module M00549, complete in this genome):
(1) alpha-D-Glucose => alpha-D-Glucose 6-phosphate. Polyphosphate + alpha-D-Glucose <=> Polyphosphate + alpha-D-Glucose 6-phosphate (R02189, EC 2.7.1.63). Catalysed by polyphosphate glucokinase: ACP2YO_26445.
(2) alpha-D-Glucose 6-phosphate <=> D-Glucose 1-phosphate. D-Glucose 1-phosphate <=> alpha-D-Glucose 6-phosphate (R00959, EC 5.4.2.2). Catalysed by phosphoglucomutase: pgm (ACP2YO_39425); phosphomannomutase / phosphoglucomutase: ACP2YO_03485.
(3) D-Glucose 1-phosphate <=> UDP-glucose. UTP + D-Glucose 1-phosphate <=> Diphosphate + UDP-glucose (R00289, EC 2.7.7.9). Catalysed by UTP--glucose-1-phosphate uridylyltransferase: galU (ACP2YO_05435).

UDP-Xyl/L-Ara biosynthesis, UDP-Glc => UDP-Xyl => UDP-L-Ala (module M00997, complete in this genome):
(1) UDP-glucose => UDP-glucuronate. UDP-glucose + H2O + 2 NAD+ <=> UDP-glucuronate + 2 NADH + 2 H+ (R00286, EC 1.1.1.22). Catalysed by UDPglucose 6-dehydrogenase: ACP2YO_03465, ACP2YO_30720.
(2) UDP-glucuronate => UDP-D-xylose. UDP-glucuronate <=> UDP-D-xylose + CO2 (R01384, EC 4.1.1.35). Catalysed by UDP-glucuronate decarboxylase: ACP2YO_24035, ACP2YO_30765.
(3) UDP-D-xylose <=> UDP-L-arabinose. UDP-L-arabinose <=> UDP-D-xylose (R01473, EC 5.1.3.5). Catalysed by UDP-arabinose 4-epimerase: galE (ACP2YO_24040).

GDP-Man biosynthesis, Fru-6P => GDP-Man (module M01000, complete in this genome):
(1) D-Fructose 6-phosphate <=> D-Mannose 6-phosphate. D-Mannose 6-phosphate <=> D-Fructose 6-phosphate (R00772, EC 5.3.1.8). Catalysed by mannose-1-phosphate guanylyltransferase / mannose-6-phosphate isomerase: ACP2YO_16480, ACP2YO_30685.
(2) D-Mannose 6-phosphate <=> D-Mannose 1-phosphate (R01818, EC 5.4.2.8). Catalysed by phosphomannomutase / phosphoglucomutase: ACP2YO_03485.
(3) D-Mannose 1-phosphate <=> GDP-mannose. GTP + D-Mannose 1-phosphate <=> Diphosphate + GDP-mannose (R00885, EC 2.7.7.13). Catalysed by mannose-1-phosphate guanylyltransferase / mannose-6-phosphate isomerase: ACP2YO_16480, ACP2YO_30685.

UDP-Galf biosynthesis, UDP-Glc => UDP-Galf (module M01004, complete in this genome):
(1) UDP-glucose <=> UDP-alpha-D-galactose (R00291, EC 5.1.3.2). Catalysed by UDP-glucose 4-epimerase: ACP2YO_15805, galE (ACP2YO_16420), galE (ACP2YO_20040), ACP2YO_20585, galE (ACP2YO_30675).
(2) UDP-alpha-D-galactose <=> UDP-alpha-D-galactofuranose (R00505, EC 5.4.99.9). Catalysed by UDP-galactopyranose mutase: glf (ACP2YO_44795).

UDP-MurNAc biosynthesis, anhMurNAc => UDP-MurNAc (module M00996, partly present):
(1) 1,6-Anhydro-N-acetyl-beta-muramate => N-Acetylmuramic acid 6-phosphate. ATP + 1,6-Anhydro-N-acetyl-beta-muramate + H2O <=> ADP + N-Acetylmuramic acid 6-phosphate (R12755, EC 2.7.1.170). Catalysed by anhydro-N-acetylmuramic acid kinase: ACP2YO_25795.
(2) N-Acetylmuramic acid 6-phosphate => N-Acetylmuramate. Reaction R11785. No gene is listed for this step.
(3) N-Acetylmuramate => N-Acetylmuramic acid alpha-1-phosphate. N-Acetylmuramate + ATP <=> N-Acetylmuramic acid alpha-1-phosphate + ADP (R11024, EC 2.7.1.221). Catalysed by N-acetylmuramate 1-kinase: tsaE (ACP2YO_00430).
(4) N-Acetylmuramic acid alpha-1-phosphate => UDP-N-acetylmuramate. N-Acetylmuramic acid alpha-1-phosphate + UTP <=> UDP-N-acetylmuramate + Diphosphate (R11025, EC 2.7.7.99). Catalysed by N-acetyl-alpha-D-muramate 1-phosphate uridylyltransferase: ACP2YO_00440.

Further reactions:
- UDP-glucuronate <=> UDP-D-galacturonate (R01385, EC 5.1.3.6). Catalysed by UDP-glucuronate 4-epimerase: ACP2YO_31020.
- N-Acetyl-D-glucosamine => N-Acetyl-alpha-D-glucosamine 1-phosphate. N-Acetyl-D-glucosamine + ATP <=> N-Acetyl-alpha-D-glucosamine 1-phosphate + ADP (R08968, EC 2.7.1.162, 2.7.1.-). Catalysed by N-acetylmuramate 1-kinase: tsaE.
- Chitobiose => N-Acetyl-D-glucosamine. Chitobiose + H2O <=> 2 N-Acetyl-D-glucosamine (R00022, EC 3.2.1.52). Catalysed by beta-N-acetylhexosaminidase: ACP2YO_02635, nagZ (ACP2YO_23650).
- alpha-D-Glucose 6-phosphate <=> beta-D-Fructose 6-phosphate (R02740, EC 5.3.1.9). Catalysed by transaldolase / glucose-6-phosphate isomerase: ACP2YO_38855.
- alpha-D-Glucose 6-phosphate <=> D-Fructose 6-phosphate (R13199, EC 5.3.1.9). Catalysed by transaldolase / glucose-6-phosphate isomerase: ACP2YO_38855.
- D-Glucose 1-phosphate <=> ADP-glucose. ATP + D-Glucose 1-phosphate <=> Diphosphate + ADP-glucose (R00948, EC 2.7.7.27). Catalysed by glucose-1-phosphate adenylyltransferase: glgC (ACP2YO_35340).
- D-Glucose 1-phosphate <=> CDP-glucose. CTP + D-Glucose 1-phosphate <=> Diphosphate + CDP-glucose (R00956, EC 2.7.7.33). Catalysed by glucose-1-phosphate cytidylyltransferase: rfbF (ACP2YO_16110).
- D-Glucose 1-phosphate => dTDP-glucose. dTTP + D-Glucose 1-phosphate <=> Diphosphate + dTDP-glucose (R02328, EC 2.7.7.24). Catalysed by glucose-1-phosphate thymidylyltransferase: rfbA (ACP2YO_15920), rfbA (ACP2YO_31040).
- UDP-L-arabinose <=> UDP-L-arabinofuranose (R09009, EC 5.4.99.9). Catalysed by UDP-galactopyranose mutase: glf.
- Arabinan => L-Arabinose. Arabinan + H2O <=> Arabinan + L-Arabinose (R01762, EC 3.2.1.55). Catalysed by non-reducing end alpha-L-arabinofuranosidase: ACP2YO_17085.
- D-Mannose => D-Mannose 6-phosphate. Protein N(pi)-phospho-L-histidine + D-Mannose <=> Protein histidine + D-Mannose 6-phosphate (R02630, EC 2.7.1.191). Catalysed by mannose PTS system EIIA component: ACP2YO_04355.
- D-Fructose => D-Fructose 6-phosphate. ATP + D-Fructose <=> ADP + D-Fructose 6-phosphate (R00760, EC 2.7.1.4). Catalysed by fructokinase: ACP2YO_09975.

Modules complete in this genome:
- UDP-Glc biosynthesis, Glc => UDP-Glc (M00549)
- UDP-GlcNAc biosynthesis, prokaryotes, Fru-6P => UDP-GlcNAc (M00909)
- UDP-MurNAc biosynthesis, Fru-6P => UDP-MurNAc (M00995)
- UDP-Xyl/L-Ara biosynthesis, UDP-Glc => UDP-Xyl => UDP-L-Ala (M00997)
- UDP-GlcA/GalA biosynthesis, UDP-Glc => UDP-GlcA => UDP-GalA (M00999)
- UDP-Galf biosynthesis, UDP-Glc => UDP-Galf (M01004)
- GDP-Man biosynthesis, Fru-6P => GDP-Man (M01000)
